Organism: Phytophthora infestans T30-4. Proteins placed by automatic annotation (unreviewed entries).

Other members. Genes: PITG_01245 (D0MV05)

Pathway: prephenate biosynthesis (metabolic intermediate biosynthesis) in Phytophthora infestans T30-4.
